# Protein biosynthesis > aminoacyl-tRNA synthetase activities > glutamine-tRNA ligase

Organism: Avicennia marina
Source: MapMan bin assignment (PLAZA 5.0)

Genes assigned to this bin (2):
- MSTRG.2228
- MSTRG.850

Identifier: 17.2.6
Parent bin: Protein biosynthesis > aminoacyl-tRNA synthetase activities
